Selenocompound metabolism - Aquitalea sp. USM4
KEGG pathway aqs00450
Organism: Aquitalea sp. USM4 (Prokaryotes > Bacteria > Betaproteobacteria > Aquitalea)
Derived from the reference map by orthology, which does not show that the pathway is active here.
Class: Metabolism > Metabolism of other amino acids

## Reactions
* L-Selenocysteine => L-Alanine + Hydrogen selenide. L-Selenocysteine + Reduced acceptor <=> Hydrogen selenide + L-Alanine + Acceptor (R03599, EC 4.4.1.16). Catalysed by cysteine desulfurase / selenocysteine lyase: DKK66_18345.
* Hydrogen selenide => Selenophosphoric acid. ATP + Hydrogen selenide + H2O <=> AMP + Selenophosphoric acid + Orthophosphate (R03595, EC 2.7.9.3). Catalysed by selenide, water dikinase: DKK66_00200.
* L-Seryl-tRNA(Sec) + Selenophosphoric acid => L-Selenocysteinyl-tRNA(Sec). L-Seryl-tRNA(Sec) + Selenophosphoric acid <=> L-Selenocysteinyl-tRNA(Sec) + Orthophosphate (R08219, EC 2.9.1.1). Catalysed by L-seryl-tRNA(Ser) seleniumtransferase: DKK66_03805.
* Selenate => Adenylyl selenate. ATP + Selenate <=> Diphosphate + Adenylyl selenate (R04929, EC 2.7.7.4). Catalysed by sulfate adenylyltransferase subunit 1: DKK66_15960; sulfate adenylyltransferase subunit 2: DKK66_15955.
* Selenohomocysteine => L-Selenomethionine. Selenohomocysteine + 5-Methyltetrahydropteroyltri-L-glutamate <=> L-Selenomethionine + Tetrahydropteroyltri-L-glutamate (R09365, EC 2.1.1.13, 2.1.1.14). Catalysed by 5-methyltetrahydrofolate--homocysteine methyltransferase: DKK66_08115; 5-methyltetrahydropteroyltriglutamate--homocysteine methyltransferase: DKK66_11645.
* L-Selenomethionine => Selenomethionyl-tRNA(Met). ATP + L-Selenomethionine + tRNA(Met) <=> AMP + Diphosphate + Selenomethionyl-tRNA(Met) (R04773, EC 6.1.1.10). Catalysed by methionyl-tRNA synthetase: DKK66_02865.
* Selenite => Hydrogen selenide. Hydrogen selenide + 3 NADP+ + 3 H2O <=> Selenite + 3 NADPH + 5 H+ (R03596, EC 1.8.1.9). Catalysed by thioredoxin reductase (NADPH): trxB (DKK66_15060).
* Methylselenic acid => Methaneselenol. 2 NADPH + 2 H+ + Methylselenic acid <=> 2 NADP+ + 2 H2O + Methaneselenol (R09372, EC 1.8.1.9). Catalysed by thioredoxin reductase (NADPH): trxB.

## Compounds on the reference map, across all species
Protein; L-Alanine; Hydrogen selenide; Dimethyl selenide; Selenophosphoric acid; L-Selenomethionine; Selenomethionyl-tRNA(Met); Selenite; Adenylyl selenate; L-Selenocysteine; Se-Methyl-L-selenocysteine; Se-Methylselenomethionine; gamma-Glutamyl-Se-methylselenocysteine; Selenate; Selenohomocysteine; L-Selenocystathionine; Methaneselenol; L-Seryl-tRNA(Sec); L-Selenocysteinyl-tRNA(Sec); O-Phosphoseryl-tRNA(Sec); Selenodiglutathione; Glutathioselenol; Trimethylselenonium; 1-Methylseleno-N-acetyl-D-galactosamine; Methylselenic acid; Methylselenopyruvate; Methylselenocysteine Se-oxide
